# Photosynthesis > photophosphorylation > photosystem I > PS-I complex > component PsaG

Organism: Selaginella moellendorffii
Source: MapMan bin assignment (PLAZA 5.0)

Genes assigned to this bin (1):
- SMO353G0046

Identifier: 1.1.4.2.7
Parent bin: Photosynthesis > photophosphorylation > photosystem I > PS-I complex
